Fatty acid degradation in Saccharomyces eubayanus
Subsystem of Saccharomyces_eubayanus (Yeast-Species-GEMs, models), a genome-scale metabolic model of Saccharomyces eubayanus. It holds 91 reactions and 18 genes.

1. acetyl-CoA C-acyltransferase (palmitoyl-CoA), EC 2.3.1.16
   3-oxooctadecanoyl-CoA + CoA -> acetyl-CoA + palmitoyl-CoA  (peroxisome)
   Genes: A0A0L8RH01_SACEU
   MetaNetX MNXR95204

2. acyl-CoA oxidase (hexadecanoyl-CoA), EC 1.3.3.6
   oxygen + palmitoyl-CoA -> hexadec-2-enoyl-CoA + hydrogen peroxide  (peroxisome)
   Genes: A0A0L8RJI5_SACEU
   MetaNetX MNXR95367

3. fatty-acid--CoA ligase (hexadecanoate), EC 6.2.1.3
   ATP + CoA + palmitate <-> AMP + diphosphate + palmitoyl-CoA  (peroxisome)
   Genes: A0A0L8RKI1_SACEU
   KEGG R01280; MetaNetX MNXR99153

4. acetyl-CoA C-acyltransferase (tetracosanoyl-CoA), EC 2.3.1.16
   3-oxohexacosanoyl-CoA + CoA -> acetyl-CoA + tetracosanoyl-CoA  (peroxisome)
   Genes: A0A0L8RH01_SACEU
   MetaNetX MNXR124343

5. acyl-CoA oxidase (tetracosanoyl-CoA), EC 1.3.3.6
   oxygen + tetracosanoyl-CoA -> hydrogen peroxide + trans-tetracos-2-enoyl-CoA  (peroxisome)
   Genes: A0A0L8RJI5_SACEU

6. acetyl-CoA C-acyltransferase (myristoyl-CoA), EC 2.3.1.16
   3-oxopalmitoyl-CoA + CoA -> acetyl-CoA + myristoyl-CoA  (peroxisome)
   Genes: A0A0L8RH01_SACEU
   KEGG R03991; MetaNetX MNXR95203

7. acyl-CoA oxidase (tetradecanoyl-CoA), EC 1.3.3.6
   myristoyl-CoA + oxygen -> hydrogen peroxide + trans-tetradec-2-enoyl-CoA  (peroxisome)
   Genes: A0A0L8RJI5_SACEU
   MetaNetX MNXR95366

8. fatty-acid--CoA ligase (tetradecanoate), EC 6.2.1.3
   ATP + CoA + myristate <-> AMP + diphosphate + myristoyl-CoA  (peroxisome)
   Genes: A0A0L8RKI1_SACEU
   MetaNetX MNXR126663

9. acetyl-CoA C-acetyltransferase, EC 2.3.1.9
   2 acetyl-CoA <-> acetoacetyl-CoA + CoA  (cytoplasm)
   Genes: A0A0L8RA19_SACEU
   MetaNetX MNXR95194

10. acetyl-CoA C-acetyltransferase, EC 2.3.1.9
   2 acetyl-CoA <-> acetoacetyl-CoA + CoA  (mitochondrion)
   Genes: A0A0L8RA19_SACEU
   MetaNetX MNXR95194

11. acetyl-CoA C-acyltransferase (lauroyl-CoA), EC 2.3.1.16
   3-oxotetradecanoyl-CoA + CoA -> acetyl-CoA + lauroyl-CoA  (peroxisome)
   Genes: A0A0L8RH01_SACEU
   KEGG R03858; MetaNetX MNXR95201

12. acyl-CoA oxidase (dodecanoyl-CoA), EC 1.3.3.6
   lauroyl-CoA + oxygen -> hydrogen peroxide + trans-dodec-2-enoyl-CoA  (peroxisome)
   Genes: A0A0L8RJI5_SACEU
   MetaNetX MNXR95365

13. fatty-acid--CoA ligase (dodecanoate), EC 6.2.1.3
   ATP + CoA + laurate <-> AMP + diphosphate + lauroyl-CoA  (peroxisome)
   Genes: A0A0L8RKI1_SACEU
   MetaNetX MNXR120051

14. acetyl-CoA C-acyltransferase (octanoyl-CoA), EC 2.3.1.16
   3-oxodecanoyl-CoA + CoA -> acetyl-CoA + octanoyl-CoA  (peroxisome)
   Genes: A0A0L8RH01_SACEU
   KEGG R03778; MetaNetX MNXR95198

15. fatty-acid--CoA ligase (octanoate), EC 6.2.1.3
   ATP + CoA + octanoate <-> AMP + diphosphate + octanoyl-CoA  (peroxisome)
   Genes: A0A0L8RKI1_SACEU
   MetaNetX MNXR99205

16. acyl-CoA oxidase (octanoyl-CoA), EC 1.3.3.6
   octanoyl-CoA + oxygen -> hydrogen peroxide + trans-oct-2-enoyl-CoA  (peroxisome)
   Genes: A0A0L8RJI5_SACEU

17. acetyl-CoA C-acyltransferase (decanoyl-CoA), EC 2.3.1.16
   3-oxolauroyl-CoA + CoA -> acetyl-CoA + decanoyl-CoA  (peroxisome)
   Genes: A0A0L8RH01_SACEU
   KEGG R04742; MetaNetX MNXR95200

18. acyl-CoA oxidase (decanoyl-CoA), EC 1.3.3.6
   decanoyl-CoA + oxygen -> hydrogen peroxide + trans-dec-2-enoyl-CoA  (peroxisome)
   Genes: A0A0L8RJI5_SACEU
   MetaNetX MNXR127526

19. fatty-acid--CoA ligase (decanoate), EC 6.2.1.3
   ATP + CoA + decanoate <-> AMP + decanoyl-CoA + diphosphate  (peroxisome)
   Genes: A0A0L8RKI1_SACEU
   MetaNetX MNXR118203

20. acyl-CoA oxidase (hexacosanoyl-CoA), EC 1.3.3.6
   hexacosanoyl-CoA + oxygen -> hydrogen peroxide + trans-hexacos-2-enoyl-CoA  (peroxisome)
   Genes: A0A0L8RJI5_SACEU
   MetaNetX MNXR124346

21. mitochondrial alcohol dehydrogenase, EC 1.1.1.1
   acetaldehyde + H+ + NADH -> ethanol + NAD  (mitochondrion)
   Genes: A0A0L8RHR5_SACEU or A0A0L8RHR5_SACEU or A0A0L8RMS4_SACEU or A0A0L8RDA2_SACEU or A0A0L8RKY0_SACEU
   KEGG R00754; MetaNetX MNXR95725

22. aldehyde dehydrogenase (2-methylbutanol, NAD), EC 1.1.1.-, 1.1.1.1, 1.1.1.284
   2-methylbutanal + H+ + NADH -> 2-methylbutanol + NAD  (cytoplasm)
   Genes: A0A0L8RHR5_SACEU or A0A0L8RL32_SACEU or A0A0L8RHR5_SACEU or A0A0L8RMS4_SACEU or A0A0L8RDA2_SACEU
   MetaNetX MNXR95716

23. aldehyde dehydrogenase (2-methylbutanol, NAD), EC 1.1.1.1
   2-methylbutanal + H+ + NADH -> 2-methylbutanol + NAD  (mitochondrion)
   Genes: A0A0L8RHR5_SACEU or A0A0L8RHR5_SACEU or A0A0L8RMS4_SACEU or A0A0L8RDA2_SACEU or A0A0L8RKY0_SACEU
   MetaNetX MNXR95716

24. aldehyde dehydrogenase (2-phenylethanol, NAD), EC 1.1.1.-, 1.1.1.1, 1.1.1.284
   H+ + NADH + phenylacetaldehyde -> 2-phenylethanol + NAD  (cytoplasm)
   Genes: A0A0L8RHR5_SACEU or A0A0L8RL32_SACEU or A0A0L8RHR5_SACEU or A0A0L8RMS4_SACEU or A0A0L8RDA2_SACEU
   KEGG R02611; MetaNetX MNXR95722

25. aldehyde dehydrogenase (2-phenylethanol, NAD), EC 1.1.1.1
   H+ + NADH + phenylacetaldehyde -> 2-phenylethanol + NAD  (mitochondrion)
   Genes: A0A0L8RHR5_SACEU or A0A0L8RHR5_SACEU or A0A0L8RMS4_SACEU or A0A0L8RDA2_SACEU or A0A0L8RKY0_SACEU
   KEGG R02611; MetaNetX MNXR95722

26. aldehyde dehydrogenase (acetylaldehyde, NAD), EC 1.2.1.5
   acetaldehyde + H2O + NAD -> acetate + 2 H+ + NADH  (mitochondrion)
   Genes: A0A0L8R9Z8_SACEU or A0A0L8RBL6_SACEU or A0A0L8RKK9_SACEU
   KEGG R00710; MetaNetX MNXR95749

27. aldehyde dehydrogenase (acetylaldehyde, NADP), EC 1.2.1.5
   acetaldehyde + H2O + NADP(+) -> acetate + 2 H+ + NADPH  (mitochondrion)
   Genes: A0A0L8R9Z8_SACEU or A0A0L8RBL6_SACEU or A0A0L8RKK9_SACEU
   KEGG R00711; MetaNetX MNXR95750

28. aldehyde dehydrogenase (indole-3-acetaldehyde, NAD), EC 1.2.1.5
   H2O + indol-3-ylacetaldehyde + NAD -> 2 H+ + indole-3-acetate + NADH  (mitochondrion)
   Genes: A0A0L8R9Z8_SACEU or A0A0L8RBL6_SACEU or A0A0L8RKK9_SACEU
   KEGG R02678; MetaNetX MNXR95744

29. aldehyde dehydrogenase (indole-3-acetaldehyde, NADP), EC 1.2.1.5
   H2O + indol-3-ylacetaldehyde + NADP(+) -> 2 H+ + indole-3-acetate + NADPH  (mitochondrion)
   Genes: A0A0L8R9Z8_SACEU or A0A0L8RBL6_SACEU or A0A0L8RKK9_SACEU
   MetaNetX MNXR95746

30. aldehyde dehydrogenase (isoamyl alcohol, NAD), EC 1.1.1.-, 1.1.1.1, 1.1.1.284
   3-methylbutanal + H+ + NADH -> isoamylol + NAD  (cytoplasm)
   Genes: A0A0L8RHR5_SACEU or A0A0L8RL32_SACEU or A0A0L8RHR5_SACEU or A0A0L8RMS4_SACEU or A0A0L8RDA2_SACEU
   KEGG R05685; MetaNetX MNXR95720

31. aldehyde dehydrogenase (isoamyl alcohol, NAD), EC 1.1.1.1
   3-methylbutanal + H+ + NADH -> isoamylol + NAD  (mitochondrion)
   Genes: A0A0L8RHR5_SACEU or A0A0L8RHR5_SACEU or A0A0L8RMS4_SACEU or A0A0L8RDA2_SACEU or A0A0L8RKY0_SACEU
   KEGG R05685; MetaNetX MNXR95720

32. aldehyde dehydrogenase (isobutyl alcohol, NAD), EC 1.1.1.-, 1.1.1.1, 1.1.1.284
   H+ + isobutyraldehyde + NADH -> isobutanol + NAD  (cytoplasm)
   Genes: A0A0L8RHR5_SACEU or A0A0L8RL32_SACEU or A0A0L8RHR5_SACEU or A0A0L8RMS4_SACEU or A0A0L8RDA2_SACEU
   MetaNetX MNXR95718

33. aldehyde dehydrogenase (isobutyl alcohol, NAD), EC 1.1.1.1
   H+ + isobutyraldehyde + NADH -> isobutanol + NAD  (mitochondrion)
   Genes: A0A0L8RHR5_SACEU or A0A0L8RHR5_SACEU or A0A0L8RMS4_SACEU or A0A0L8RDA2_SACEU or A0A0L8RKY0_SACEU
   MetaNetX MNXR95718

34. aldehyde dehydrogenase (tryptophol, NAD), EC 1.1.1.-, 1.1.1.1, 1.1.1.284
   H+ + indol-3-ylacetaldehyde + NADH -> NAD + tryptophol  (cytoplasm)
   Genes: A0A0L8RHR5_SACEU or A0A0L8RL32_SACEU or A0A0L8RHR5_SACEU or A0A0L8RMS4_SACEU or A0A0L8RDA2_SACEU
   KEGG R02679; MetaNetX MNXR95724

35. aldehyde dehydrogenase (tryptophol, NAD), EC 1.1.1.1
   H+ + indol-3-ylacetaldehyde + NADH -> NAD + tryptophol  (mitochondrion)
   Genes: A0A0L8RHR5_SACEU or A0A0L8RHR5_SACEU or A0A0L8RMS4_SACEU or A0A0L8RDA2_SACEU or A0A0L8RKY0_SACEU
   KEGG R02679; MetaNetX MNXR95724

36. Aminobutyraldehyde dehydrogenase, EC 1.2.1.5
   4-aminobutanal + H2O + NAD -> gamma-aminobutyrate + 2 H+ + NADH  (mitochondrion)
   Genes: A0A0L8R9Z8_SACEU or A0A0L8RBL6_SACEU or A0A0L8RKK9_SACEU
   KEGG R02549; MetaNetX MNXR95191

37. formaldehyde dehydrogenase, EC 1.1.1.-, 1.1.1.1, 1.1.1.284
   formaldehyde + glutathione + NAD -> H+ + NADH + S-formylglutathione  (cytoplasm)
   Genes: A0A0L8RL32_SACEU
   MetaNetX MNXR99236

38. N-formyltyrosine oxidase, EC 1.14.14.-
   H+ + 2 N-formyl-L-tyrosine + NADPH -> N,N'-diformyldityrosine + NADP(+)  (cytoplasm)
   Genes: A0A0L8RP22_SACEU and A0A0L8RP73_SACEU

39. aldehyde dehydrogenase (acetaldehyde, NADP), EC 1.2.1.4
   acetaldehyde + H2O + NADP(+) -> acetate + 2 H+ + NADPH  (cytoplasm)
   Genes: A0A0L8R9Z8_SACEU or A0A0L8RBL6_SACEU or A0A0L8RKK9_SACEU
   KEGG R00711; MetaNetX MNXR95750

40. aldehyde dehydrogenase (indole-3-acetaldehyde, NADP), EC 1.2.1.4
   H2O + indol-3-ylacetaldehyde + NADP(+) -> 2 H+ + indole-3-acetate + NADPH  (cytoplasm)
   Genes: A0A0L8R9Z8_SACEU or A0A0L8RBL6_SACEU or A0A0L8RKK9_SACEU
   MetaNetX MNXR95746

41. phytoceramidase, EC 1.14.14.-
   cerotic acid + phytosphingosine -> ceramide-2 (C26)  (endoplasmic reticulum)
   Genes: A0A0L8RP22_SACEU
   KEGG R06527; MetaNetX MNXR110323

42. fatty-acid--CoA ligase (dodecanoate), ER membrane, EC 6.2.1.3
   CoA + ATP + laurate <-> lauroyl-CoA + AMP + diphosphate  (endoplasmic reticulum membrane)
   Genes: A0A0L8REC8_SACEU or A0A0L8RBG6_SACEU
   MetaNetX MNXR120051

43. fatty-acid--CoA ligase (tetradecanoate), ER membrane, EC 6.2.1.3
   CoA + ATP + myristate <-> myristoyl-CoA + AMP + diphosphate  (endoplasmic reticulum membrane)
   Genes: A0A0L8REC8_SACEU or A0A0L8RBG6_SACEU
   MetaNetX MNXR126663

44. fatty-acid--CoA ligase (hexadecanoate), ER membrane, EC 6.2.1.3
   CoA + ATP + palmitate <-> palmitoyl-CoA + AMP + diphosphate  (endoplasmic reticulum membrane)
   Genes: A0A0L8REC8_SACEU or A0A0L8RBG6_SACEU
   MetaNetX MNXR99153

45. fatty-acid--CoA ligase (hexadecenoate), ER membrane, EC 6.2.1.3
   CoA + ATP + palmitoleate <-> palmitoleoyl-CoA(4-) + AMP + diphosphate  (endoplasmic reticulum membrane)
   Genes: A0A0L8REC8_SACEU or A0A0L8RBG6_SACEU
   MetaNetX MNXR126667

46. fatty-acid--CoA ligase (octadecanoate), ER membrane, EC 6.2.1.3
   CoA + ATP + stearate <-> stearoyl-CoA + AMP + diphosphate  (endoplasmic reticulum membrane)
   Genes: A0A0L8REC8_SACEU or A0A0L8RBG6_SACEU
   MetaNetX MNXR99164

47. fatty-acid--CoA ligase (octadecenoate), ER membrane, EC 6.2.1.3
   CoA + ATP + oleate <-> oleoyl-CoA + AMP + diphosphate  (endoplasmic reticulum membrane)
   Genes: A0A0L8REC8_SACEU or A0A0L8RBG6_SACEU
   MetaNetX MNXR122919

48. fatty-acid--CoA ligase (dodecanoate), lipid particle, EC 6.2.1.3
   CoA + ATP + laurate <-> diphosphate + AMP + lauroyl-CoA  (lipid particle)
   Genes: A0A0L8REC8_SACEU or A0A0L8RBG6_SACEU
   MetaNetX MNXR120051

49. fatty-acid--CoA ligase (tetradecanoate), lipid particle, EC 6.2.1.3
   CoA + ATP + myristate <-> diphosphate + AMP + myristoyl-CoA  (lipid particle)
   Genes: A0A0L8REC8_SACEU or A0A0L8RBG6_SACEU
   MetaNetX MNXR126663

50. fatty-acid--CoA ligase (hexadecanoate), lipid particle, EC 6.2.1.3
   CoA + ATP + palmitate <-> diphosphate + AMP + palmitoyl-CoA  (lipid particle)
   Genes: A0A0L8REC8_SACEU or A0A0L8RBG6_SACEU
   MetaNetX MNXR99153

51. fatty-acid--CoA ligase (hexadecenoate), lipid particle, EC 6.2.1.3
   CoA + ATP + palmitoleate <-> diphosphate + AMP + palmitoleoyl-CoA(4-)  (lipid particle)
   Genes: A0A0L8REC8_SACEU or A0A0L8RBG6_SACEU
   MetaNetX MNXR126667

52. fatty-acid--CoA ligase (octadecanoate), lipid particle, EC 6.2.1.3
   CoA + ATP + stearate <-> diphosphate + AMP + stearoyl-CoA  (lipid particle)
   Genes: A0A0L8REC8_SACEU or A0A0L8RBG6_SACEU
   MetaNetX MNXR99164

53. fatty-acid--CoA ligase (octadecenoate), lipid particle, EC 6.2.1.3
   CoA + ATP + oleate <-> diphosphate + AMP + oleoyl-CoA  (lipid particle)
   Genes: A0A0L8REC8_SACEU or A0A0L8RBG6_SACEU
   MetaNetX MNXR122919

54. fatty-acid--CoA ligase (hexadecenoate), peroxisome, EC 6.2.1.3
   ATP + CoA + palmitoleate <-> AMP + diphosphate + palmitoleoyl-CoA(4-)  (peroxisome)
   Genes: A0A0L8RKI1_SACEU
   MetaNetX MNXR126667

55. acyl-CoA oxidase (palmitoleoyl-CoA), EC 1.3.3.6
   oxygen + palmitoleoyl-CoA(4-) -> hydrogen peroxide + trans-2,cis-9-hexadecadienoyl-CoA  (peroxisome)
   Genes: A0A0L8RJI5_SACEU

56. fatty-acid--CoA ligase (octadecanoate), peroxisome, EC 6.2.1.3
   ATP + CoA + stearate <-> AMP + diphosphate + stearoyl-CoA  (peroxisome)
   Genes: A0A0L8RKI1_SACEU
   MetaNetX MNXR99164

57. acyl-CoA oxidase (octadecanoyl-CoA), EC 1.3.3.6
   oxygen + stearoyl-CoA -> hydrogen peroxide + trans-octadec-2-enoyl-CoA  (peroxisome)
   Genes: A0A0L8RJI5_SACEU
   MetaNetX MNXR95368

58. fatty-acid--CoA ligase (octadecenoate), peroxisome, EC 6.2.1.3
   ATP + CoA + oleate <-> AMP + diphosphate + oleoyl-CoA  (peroxisome)
   Genes: A0A0L8RKI1_SACEU
   MetaNetX MNXR122919

59. acyl-CoA oxidase (oleoyl-CoA), EC 1.3.3.6
   oleoyl-CoA + oxygen -> hydrogen peroxide + trans-2,cis-9-octadecadienoyl-CoA  (peroxisome)
   Genes: A0A0L8RJI5_SACEU

60. fatty-acid--CoA ligase (arachidate), cell envelope, EC 6.2.1.3
   ATP + CoA + arachidate <-> AMP + diphosphate + icosanoyl-CoA  (cell envelope)
   Genes: A0A0L8REC8_SACEU or A0A0L8RBG6_SACEU

61. fatty-acid--CoA ligase (behenate), cell envelope, EC 6.2.1.3
   ATP + CoA + behenate <-> AMP + diphosphate + docosanoyl-CoA  (cell envelope)
   Genes: A0A0L8REC8_SACEU or A0A0L8RBG6_SACEU

62. fatty-acid--CoA ligase (lignoceric acid), cell envelope, EC 6.2.1.3
   ATP + CoA + lignoceric acid <-> AMP + diphosphate + tetracosanoyl-CoA  (cell envelope)
   Genes: A0A0L8REC8_SACEU or A0A0L8RBG6_SACEU
   MetaNetX MNXR126665

63. fatty-acid--CoA ligase (cerotic acid), cell envelope, EC 6.2.1.3
   ATP + CoA + cerotic acid <-> AMP + diphosphate + hexacosanoyl-CoA  (cell envelope)
   Genes: A0A0L8REC8_SACEU or A0A0L8RBG6_SACEU
   MetaNetX MNXR128076

64. acetyl-CoA C-acyltransferase (acetyl-CoA), EC 2.3.1.16
   CoA + acetoacetyl-CoA -> 2 acetyl-CoA  (peroxisome)
   Genes: A0A0L8RH01_SACEU
   MetaNetX MNXR95194

65. acetyl-CoA C-acyltransferase (butanoyl-CoA), EC 2.3.1.16
   CoA + 3-oxohexanoyl-CoA -> acetyl-CoA + butanoyl-CoA  (peroxisome)
   Genes: A0A0L8RH01_SACEU

66. acyl-CoA oxidase (butanoyl-CoA), EC 1.3.3.6
   oxygen + butanoyl-CoA -> hydrogen peroxide + but-2-enoyl-CoA  (peroxisome)
   Genes: A0A0L8RJI5_SACEU

67. acetyl-CoA C-acyltransferase (hexanoyl-CoA), EC 2.3.1.16
   CoA + 3-oxooctanoyl-CoA -> acetyl-CoA + hexanoyl-CoA  (peroxisome)
   Genes: A0A0L8RH01_SACEU

68. acyl-CoA oxidase (hexanoyl-CoA), EC 1.3.3.6
   oxygen + hexanoyl-CoA -> hydrogen peroxide + trans-hex-2-enoyl-CoA  (peroxisome)
   Genes: A0A0L8RJI5_SACEU

69. acetyl-CoA C-acyltransferase (stearoyl-CoA), EC 2.3.1.16
   CoA + 3-oxoicosanoyl-CoA -> acetyl-CoA + stearoyl-CoA  (peroxisome)
   Genes: A0A0L8RH01_SACEU

70. acetyl-CoA C-acyltransferase (icosanoyl-CoA), EC 2.3.1.16
   CoA + 3-oxodocosanoyl-CoA -> acetyl-CoA + icosanoyl-CoA  (peroxisome)
   Genes: A0A0L8RH01_SACEU

71. acyl-CoA oxidase (icosanoyl-CoA), EC 1.3.3.6
   oxygen + icosanoyl-CoA -> hydrogen peroxide + trans-icos-2-enoyl-CoA  (peroxisome)
   Genes: A0A0L8RJI5_SACEU

72. acetyl-CoA C-acyltransferase (docosanoyl-CoA), EC 2.3.1.16
   CoA + 3-oxotetracosanoyl-CoA -> acetyl-CoA + docosanoyl-CoA  (peroxisome)
   Genes: A0A0L8RH01_SACEU

73. acyl-CoA oxidase (docosanoyl-CoA), EC 1.3.3.6
   oxygen + docosanoyl-CoA -> hydrogen peroxide + trans-docos-2-enoyl-CoA  (peroxisome)
   Genes: A0A0L8RJI5_SACEU

74. acetyl-CoA C-acyltransferase (cis-tetradec-7-enoyl-CoA), EC 2.3.1.16
   CoA + 3-oxo-cis-hexadec-9-enoyl-CoA -> acetyl-CoA + cis-tetradec-7-enoyl-CoA  (peroxisome)
   Genes: A0A0L8RH01_SACEU

75. acyl-CoA oxidase (cis-tetradec-7-enoyl-CoA), EC 1.3.3.6
   oxygen + cis-tetradec-7-enoyl-CoA -> hydrogen peroxide + trans-2,cis-7-tetradecadienoyl-CoA  (peroxisome)
   Genes: A0A0L8RJI5_SACEU

76. acetyl-CoA C-acyltransferase (cis-dodec-5-enoyl-CoA), EC 2.3.1.16
   CoA + 3-oxo-cis-tetradec-7-enoyl-CoA -> acetyl-CoA + cis-dodec-5-enoyl-CoA  (peroxisome)
   Genes: A0A0L8RH01_SACEU

77. acyl-CoA oxidase (cis-dodec-5-enoyl-CoA), EC 1.3.3.6
   oxygen + cis-dodec-5-enoyl-CoA -> hydrogen peroxide + trans-2,cis-5-dodecadienoyl-CoA  (peroxisome)
   Genes: A0A0L8RJI5_SACEU

78. delta3,delta2-enoyl-CoA isomerase (trans-2,cis-5-dodecadienoyl-CoA), EC 5.3.3.8
   trans-2,cis-5-dodecadienoyl-CoA -> trans-3,cis-5-dodecadienoyl-CoA  (peroxisome)
   Genes: A0A0L8RBW4_SACEU or A0A0L8REU7_SACEU

79. acetyl-CoA C-acyltransferase (cis-dec-3-enoyl-CoA), EC 2.3.1.16
   CoA + 3-oxo-cis-dodec-5-enoyl-CoA -> acetyl-CoA + cis-dec-3-enoyl-CoA  (peroxisome)
   Genes: A0A0L8RH01_SACEU

80. delta3,delta2-enoyl-CoA isomerase (cis-dec-3-enoyl-CoA), EC 5.3.3.8
   cis-dec-3-enoyl-CoA -> trans-dec-2-enoyl-CoA  (peroxisome)
   Genes: A0A0L8RBW4_SACEU or A0A0L8REU7_SACEU

81. acetyl-CoA C-acyltransferase (cis-hexadec-7-enoyl-CoA), EC 2.3.1.16
   CoA + 3-oxo-cis-octadec-9-enoyl-CoA -> acetyl-CoA + cis-hexadec-7-enoyl-CoA  (peroxisome)
   Genes: A0A0L8RH01_SACEU

82. acyl-CoA oxidase (cis-hexadec-7-enoyl-CoA), EC 1.3.3.6
   oxygen + cis-hexadec-7-enoyl-CoA -> hydrogen peroxide + trans-2,cis-7-hexadecadienoyl-CoA  (peroxisome)
   Genes: A0A0L8RJI5_SACEU

83. acetyl-CoA C-acyltransferase (cis-tetradec-5-enoyl-CoA), EC 2.3.1.16
   CoA + 3-oxo-cis-hexadec-7-enoyl-CoA -> acetyl-CoA + cis-tetradec-5-enoyl-CoA  (peroxisome)
   Genes: A0A0L8RH01_SACEU

84. acyl-CoA oxidase (cis-tetradec-5-enoyl-CoA), EC 1.3.3.6
   oxygen + cis-tetradec-5-enoyl-CoA -> hydrogen peroxide + trans-2,cis-5-tetradecadienoyl-CoA  (peroxisome)
   Genes: A0A0L8RJI5_SACEU

85. delta3,delta2-enoyl-CoA isomerase (trans-2,cis-5-tetradecadienoyl-CoA), EC 5.3.3.8
   trans-2,cis-5-tetradecadienoyl-CoA -> trans-3,cis-5-tetradecadienoyl-CoA  (peroxisome)
   Genes: A0A0L8RBW4_SACEU or A0A0L8REU7_SACEU

86. acetyl-CoA C-acyltransferase (cis-dodec-3-enoyl-CoA), EC 2.3.1.16
   CoA + 3-oxo-cis-tetradec-5-enoyl-CoA -> acetyl-CoA + cis-dodec-3-enoyl-CoA  (peroxisome)
   Genes: A0A0L8RH01_SACEU

87. delta3,delta2-enoyl-CoA isomerase (cis-dodec-3-enoyl-CoA), EC 5.3.3.8
   cis-dodec-3-enoyl-CoA -> trans-dodec-2-enoyl-CoA  (peroxisome)
   Genes: A0A0L8RBW4_SACEU or A0A0L8REU7_SACEU

88. delta3,delta2-enoyl-CoA isomerase (trans-dodec-3-enoyl-CoA), EC 5.3.3.8
   trans-dodec-3-enoyl-CoA -> trans-dodec-2-enoyl-CoA  (peroxisome)
   Genes: A0A0L8RBW4_SACEU or A0A0L8REU7_SACEU

89. delta3,delta2-enoyl-CoA isomerase (trans-tetradec-3-enoyl-CoA), EC 5.3.3.8
   trans-tetradec-3-enoyl-CoA -> trans-tetradec-2-enoyl-CoA  (peroxisome)
   Genes: A0A0L8RBW4_SACEU or A0A0L8REU7_SACEU

90. alcohol dehydrogenase (ethanol to acetaldehyde), EC 1.1.1.1
   ethanol + NAD -> acetaldehyde + H+ + NADH  (cytoplasm)
   Genes: A0A0L8RHR5_SACEU or A0A0L8RHR5_SACEU or A0A0L8RMS4_SACEU or A0A0L8RDA2_SACEU
   KEGG R00754; MetaNetX MNXR95725

91. alcohol dehydrogenase, (acetaldehyde to ethanol), EC 1.1.1.1
   acetaldehyde + H+ + NADH -> ethanol + NAD  (cytoplasm)
   Genes: A0A0L8RHR5_SACEU or A0A0L8RHR5_SACEU or A0A0L8RMS4_SACEU or A0A0L8RDA2_SACEU
   KEGG R00754; MetaNetX MNXR95725